One subsystem of KBase model GCF_000217995.1, a genome-scale metabolic model of Methanosalsum zhilinae DSM 4017: 3 reactions and 2 genes.
The model file names no subsystems; reactions are grouped by the subsystem or pathway that their identifiers have in BiGG, VMH, KEGG or MetaCyc, so a group may be only a fragment of its pathway.

- H2O + Inositol 1-phosphate → Phosphate + L-Inositol in the cytosol. 1D-myo-Inositol 1-phosphate phosphohydrolase (EC 3.1.3.25), encoded by MZHIL_RS05810. KEGG R01185.
- Inositol 1-phosphate ⇌ D-glucose-6-phosphate in the cytosol. myo-Inositol-1-phosphate synthase, encoded by MZHIL_RS08875.
- H2O + Inositol 4-phosphate → Phosphate + L-Inositol in the cytosol. 1D-myo-Inositol 4-phosphate phosphohydrolase (EC 3.1.3.25), encoded by MZHIL_RS05810. KEGG R01186.

Genes: MZHIL_RS05810, MZHIL_RS08875

Subsystem: Inositol phosphate metabolism